EMBL GEMs Streptococcus suis BM407: Transport, Inner Membrane
Organism: Streptococcus suis BM407
53 reactions and 23 genes.
The model file names no subsystems; reactions are grouped by the subsystem or pathway that their identifiers have in BiGG, VMH, KEGG or MetaCyc, so a group may be only a fragment of its pathway.

1. 1,2 diacylglycerol transport via flipping (periplasm to cytoplasm, n-C12:0)
   1,2-Diacyl-sn-glycerol (didodecanoyl, n-C12:0) [periplasm] -> 1,2-Diacyl-sn-glycerol (didodecanoyl, n-C12:0) [cytosol]

2. 1,2 diacylglycerol transport via flipping (periplasm to cytoplasm, n-C14:0)
   1,2-Diacyl-sn-glycerol (ditetradecanoyl, n-C14:0) [periplasm] -> 1,2-Diacyl-sn-glycerol (ditetradecanoyl, n-C14:0) [cytosol]

3. 1,2 diacylglycerol transport via flipping (periplasm to cytoplasm, n-C18:0)
   1,2-Diacyl-sn-glycerol (dioctadecanoyl, n-C18:0) [periplasm] -> 1,2-Diacyl-sn-glycerol (dioctadecanoyl, n-C18:0) [cytosol]

4. 1,2 diacylglycerol transport via flipping (periplasm to cytoplasm, n-C18:1)
   1,2-Diacyl-sn-glycerol (dioctadec-11-enoyl, n-C18:1) [periplasm] -> 1,2-Diacyl-sn-glycerol (dioctadec-11-enoyl, n-C18:1) [cytosol]

5. 2-Acyl-sn-glycero-3-phosphatidate (n-C16:0) transporter via facilitated diffusion (periplasm)
   2-hexadecanoyl-sn-glycerol 3-phosphate [periplasm] -> 2-hexadecanoyl-sn-glycerol 3-phosphate [cytosol]

6. 2-Acyl-sn-glycero-3-phosphoethanolamine (n-C12:0) transporter via facilitated diffusion (periplasm)
   2-Acyl-sn-glycero-3-phosphoethanolamine (n-C12:0) [periplasm] -> 2-Acyl-sn-glycero-3-phosphoethanolamine (n-C12:0) [cytosol]

7. 2-Acyl-sn-glycero-3-phosphoethanolamine (n-C14:0) transporter via facilitated diffusion (periplasm)
   2-Acyl-sn-glycero-3-phosphoethanolamine (n-C14:0) [periplasm] -> 2-Acyl-sn-glycero-3-phosphoethanolamine (n-C14:0) [cytosol]

8. 2-Acyl-sn-glycero-3-phosphoethanolamine (n-C16:0) transporter via facilitated diffusion (periplasm)
   2-Acyl-sn-glycero-3-phosphoethanolamine (n-C16:0) [periplasm] -> 2-Acyl-sn-glycero-3-phosphoethanolamine (n-C16:0) [cytosol]

9. 2-Acyl-sn-glycero-3-phosphoethanolamine (n-C18:0) transporter via facilitated diffusion (periplasm)
   2-Acyl-sn-glycero-3-phosphoethanolamine (n-C18:0) [periplasm] -> 2-Acyl-sn-glycero-3-phosphoethanolamine (n-C18:0) [cytosol]

10. 2-Acyl-sn-glycero-3-phosphoglycerol (n-C12:0) transporter via facilitated diffusion (periplasm)
   2-Acyl-sn-glycero-3-phosphoglycerol (n-C12:0) [periplasm] -> 2-Acyl-sn-glycero-3-phosphoglycerol (n-C12:0) [cytosol]

11. 2-Acyl-sn-glycero-3-phosphoglycerol (n-C14:0) transporter via facilitated diffusion (periplasm)
   2-Acyl-sn-glycero-3-phosphoglycerol (n-C14:0) [periplasm] -> 2-Acyl-sn-glycero-3-phosphoglycerol (n-C14:0) [cytosol]

12. 2-Acyl-sn-glycero-3-phosphoglycerol (n-C16:0) transporter via facilitated diffusion (periplasm)
   2-Acyl-sn-glycero-3-phosphoglycerol (n-C16:0) [periplasm] -> 2-Acyl-sn-glycero-3-phosphoglycerol (n-C16:0) [cytosol]

13. 2-Acyl-sn-glycero-3-phosphoglycerol (n-C16:1) transporter via facilitated diffusion (periplasm)
   2-Acyl-sn-glycero-3-phosphoglycerol (n-C16:1) [periplasm] -> 2-Acyl-sn-glycero-3-phosphoglycerol (n-C16:1) [cytosol]

14. 2-Acyl-sn-glycero-3-phosphoglycerol (n-C18:0) transporter via facilitated diffusion (periplasm)
   2-Acyl-sn-glycero-3-phosphoglycerol (n-C18:0) [periplasm] -> 2-Acyl-sn-glycero-3-phosphoglycerol (n-C18:0) [cytosol]

15. 3OXOADPt LPAREN pp RPAREN
   H+ [periplasm] + 3-Oxoadipate [periplasm] <-> H+ [cytosol] + 3-Oxoadipate [cytosol]

16. 4 hydroxyphenylacetate transport in via proton symport periplasm
   H+ [periplasm] + 4-Hydroxyphenylacetate [periplasm] -> H+ [cytosol] + 4-Hydroxyphenylacetate [cytosol]
   Genes: YP_003028155.1

17. N-acetylmuramate transport via PEP:Pyr PTS (periplasm)
   Phosphoenolpyruvate [cytosol] + N-Acetylmuramate [periplasm] -> N-acetylmuramate 6-phosphate [cytosol] + Pyruvate [cytosol]

18. Adenine transport via proton symport (reversible) (periplasm)
   Adenine [periplasm] + H+ [periplasm] <-> Adenine [cytosol] + H+ [cytosol]
   Genes: YP_003029352.1

19. L-arabinose transport via proton antiport (periplasm)
   L-Arabinose [cytosol] + H+ [periplasm] -> H+ [cytosol] + L-Arabinose [periplasm]
   Genes: YP_003028329.1

20. L-ascorbate transport via PEP:Pyr PTS (periplasm)
   Phosphoenolpyruvate [cytosol] + L-Ascorbate [periplasm] -> L-ascorbate-6-phosphate [cytosol] + Pyruvate [cytosol]

21. Cellobiose transport via PEPPyr PTS
   Phosphoenolpyruvate [cytosol] + Cellobiose [extracellular space] -> Pyruvate [cytosol] + 6pgg c [cytosol]
   Genes: (YP_003027970.1 and YP_003028502.1 and YP_003028503.1) or (YP_003027970.1 and YP_003028502.1 and YP_003028503.1 and YP_003029616.1 and YP_003029617.1)

22. L-carnitine outward transport (H+ antiport)
   L-Carnitine [periplasm] + H+ [periplasm] <-> L-Carnitine [cytosol] + H+ [cytosol]

23. L-cysteine uptake via ABC system (periplasm), EC 3.6.3.21
   ATP [cytosol] + H2O [cytosol] + L-Cysteine [periplasm] -> ADP [cytosol] + L-Cysteine [cytosol] + H+ [cytosol] + Phosphate [cytosol]
   Genes: YP_003028048.1 and YP_003029020.1 and YP_003029610.1

24. D-arabinose transport via proton antiport (periplasm)
   H+ [periplasm] + D Arabinose [cytosol] -> H+ [cytosol] + D Arabinose [periplasm]
   Genes: YP_003029389.1

25. H2O transport via diffusion (periplasm)
   H2O [periplasm] <-> H2O [cytosol]
   Genes: none (spontaneous)

26. Lactose transport via proton aniport (periplasm)
   Lactose [cytosol] + H+ [periplasm] -> H+ [cytosol] + Lactose [periplasm]
   Genes: YP_003028329.1

27. 2-O-alpha-mannosyl-D-glycerate transport via PEP:Pyr PTS (periplasm)
   Phosphoenolpyruvate [cytosol] + 2(alpha-D-Mannosyl)-D-glycerate [periplasm] -> 2(alpha-D-Mannosyl-6-phosphate)-D-glycerate [cytosol] + Pyruvate [cytosol]

28. S-methylmethionine permease (periplasm)
   H+ [periplasm] + S-Methyl-L-methionine [periplasm] -> H+ [cytosol] + S-Methyl-L-methionine [cytosol]
   Genes: YP_003029573.1

29. Phosphatidate transport via ABC system (n-C12:0, periplasm)
   ATP [cytosol] + H2O [cytosol] + 1,2-didodecanoyl-sn-glycerol 3-phosphate [cytosol] -> ADP [cytosol] + H+ [cytosol] + Phosphate [cytosol] + 1,2-didodecanoyl-sn-glycerol 3-phosphate [periplasm]
   Genes: YP_003028318.1 or YP_003028825.1

30. Phosphatidate transport via ABC system (n-C14:0, periplasm)
   ATP [cytosol] + H2O [cytosol] + 1,2-ditetradecanoyl-sn-glycerol 3-phosphate [cytosol] -> ADP [cytosol] + H+ [cytosol] + Phosphate [cytosol] + 1,2-ditetradecanoyl-sn-glycerol 3-phosphate [periplasm]
   Genes: YP_003028318.1 or YP_003028825.1

31. Phosphatidate transport via ABC system (n-C16:0, periplasm)
   ATP [cytosol] + H2O [cytosol] + 1,2-dihexadecanoyl-sn-glycerol 3-phosphate [cytosol] -> ADP [cytosol] + H+ [cytosol] + Phosphate [cytosol] + 1,2-dihexadecanoyl-sn-glycerol 3-phosphate [periplasm]
   Genes: YP_003028318.1 or YP_003028825.1

32. Phosphatidate transport via ABC system (n-C18:0, periplasm)
   ATP [cytosol] + H2O [cytosol] + 1,2-dioctadecanoyl-sn-glycerol 3-phosphate [cytosol] -> ADP [cytosol] + H+ [cytosol] + Phosphate [cytosol] + 1,2-dioctadecanoyl-sn-glycerol 3-phosphate [periplasm]
   Genes: YP_003028318.1 or YP_003028825.1

33. Phosphatidate transport via ABC system (n-C18:1, periplasm)
   ATP [cytosol] + H2O [cytosol] + 1,2-dioctadec-11-enoyl-sn-glycerol 3-phosphate [cytosol] -> ADP [cytosol] + H+ [cytosol] + Phosphate [cytosol] + 1,2-dioctadec-11-enoyl-sn-glycerol 3-phosphate [periplasm]
   Genes: YP_003028318.1 or YP_003028825.1

34. Phosphatidylethanolamine transport via ABC system (n-C12:0, periplasm)
   ATP [cytosol] + H2O [cytosol] + Phosphatidylethanolamine (didodecanoyl, n-C12:0) [cytosol] -> ADP [cytosol] + H+ [cytosol] + Phosphate [cytosol] + Phosphatidylethanolamine (didodecanoyl, n-C12:0) [periplasm]
   Genes: YP_003028318.1 or YP_003028825.1 or YP_003029584.1

35. Phosphatidylethanolamine transport via ABC system (n-C14:0, periplasm)
   ATP [cytosol] + H2O [cytosol] + Phosphatidylethanolamine (ditetradecanoyl, n-C14:0) [cytosol] -> ADP [cytosol] + H+ [cytosol] + Phosphate [cytosol] + Phosphatidylethanolamine (ditetradecanoyl, n-C14:0) [periplasm]
   Genes: YP_003028318.1 or YP_003028825.1

36. Phosphatidylethanolamine transport via ABC system (n-C16:0, periplasm)
   ATP [cytosol] + H2O [cytosol] + Phosphatidylethanolamine (dihexadecanoyl, n-C16:0) [cytosol] -> ADP [cytosol] + H+ [cytosol] + Phosphate [cytosol] + Phosphatidylethanolamine (dihexadecanoyl, n-C16:0) [periplasm]
   Genes: YP_003028318.1 or YP_003028825.1 or YP_003029584.1

37. Phosphatidylethanolamine transport via ABC system (n-C18:0, periplasm)
   ATP [cytosol] + H2O [cytosol] + Phosphatidylethanolamine (dioctadecanoyl, n-C18:0) [cytosol] -> ADP [cytosol] + H+ [cytosol] + Phosphate [cytosol] + Phosphatidylethanolamine (dioctadecanoyl, n-C18:0) [periplasm]
   Genes: YP_003028318.1 or YP_003028825.1 or YP_003029584.1

38. Phosphatidylglycerophosphate transport via ABC system (n-C12:0, periplasm)
   ATP [cytosol] + H2O [cytosol] + Phosphatidylglycerophosphate (didodecanoyl, n-C12:0) [cytosol] -> ADP [cytosol] + H+ [cytosol] + Phosphate [cytosol] + Phosphatidylglycerophosphate (didodecanoyl, n-C12:0) [periplasm]
   Genes: YP_003028318.1 or YP_003028825.1 or YP_003029584.1

39. Phosphatidylglycerophosphate transport via ABC system (n-C14:0, periplasm)
   ATP [cytosol] + H2O [cytosol] + Phosphatidylglycerophosphate (ditetradecanoyl, n-C14:0) [cytosol] -> ADP [cytosol] + H+ [cytosol] + Phosphate [cytosol] + Phosphatidylglycerophosphate (ditetradecanoyl, n-C14:0) [periplasm]
   Genes: YP_003028318.1 or YP_003028825.1

40. Phosphatidylglycerophosphate transport via ABC system (n-C16:0, periplasm)
   ATP [cytosol] + H2O [cytosol] + Phosphatidylglycerophosphate (dihexadecanoyl, n-C16:0) [cytosol] -> ADP [cytosol] + H+ [cytosol] + Phosphate [cytosol] + Phosphatidylglycerophosphate (dihexadecanoyl, n-C16:0) [periplasm]
   Genes: YP_003028318.1 or YP_003028825.1 or YP_003029584.1

41. Phosphatidylglycerophosphate transport via ABC system (n-C16:1, periplasm)
   ATP [cytosol] + H2O [cytosol] + Phosphatidylglycerophosphate (dihexadec-9-enoyl, n-C16:1) [cytosol] -> ADP [cytosol] + H+ [cytosol] + Phosphate [cytosol] + Phosphatidylglycerophosphate (dihexadec-9-enoyl, n-C16:1) [periplasm]
   Genes: YP_003028318.1 or YP_003028825.1 or YP_003029584.1

42. Phosphatidylglycerophosphate transport via ABC system (n-C18:0, periplasm)
   ATP [cytosol] + H2O [cytosol] + Phosphatidylglycerophosphate (dioctadecanoyl, n-C18:0) [cytosol] -> ADP [cytosol] + H+ [cytosol] + Phosphate [cytosol] + Phosphatidylglycerophosphate (dioctadecanoyl, n-C18:0) [periplasm]
   Genes: YP_003028318.1 or YP_003028825.1 or YP_003029584.1

43. D-ribose transport via ABC system (periplasm), EC 3.6.3.17
   ATP [cytosol] + H2O [cytosol] + D-Ribose [periplasm] -> ADP [cytosol] + H+ [cytosol] + Phosphate [cytosol] + D-Ribose [cytosol]
   Genes: YP_003028599.1

44. Salicin transport via PEPPyr  periplasm
   Phosphoenolpyruvate [cytosol] + Salicin [periplasm] -> Pyruvate [cytosol] + Salicin 6-phosphate [cytosol]
   Genes: YP_003028899.1 and YP_003029614.1 and YP_003029617.1

45. L-serine reversible transport via proton symport (periplasm)
   H+ [periplasm] + L-Serine [periplasm] <-> H+ [cytosol] + L-Serine [cytosol]

46. L-serine via sodium symport (periplasm)
   Sodium [periplasm] + L-Serine [periplasm] -> Sodium [cytosol] + L-Serine [cytosol]
   Genes: YP_003029066.1

47. Sucrose transport via PEP:Pyr  (periplasm)
   Phosphoenolpyruvate [cytosol] + Sucrose [periplasm] -> Pyruvate [cytosol] + Sucrose 6-phosphate [cytosol]
   Genes: YP_003029387.1

48. L-threonine reversible transport via proton symport (periplasm)
   H+ [periplasm] + L-Threonine [periplasm] <-> H+ [cytosol] + L-Threonine [cytosol]

49. L-threonine  via sodium symport (periplasm)
   Sodium [periplasm] + L-Threonine [periplasm] -> Sodium [cytosol] + L-Threonine [cytosol]
   Genes: YP_003029066.1

50. Glutathione export via ABC system (cytoplasm to periplasm)
   ATP [cytosol] + Reduced glutathione [cytosol] + H2O [cytosol] -> ADP [cytosol] + H+ [cytosol] + Phosphate [cytosol] + Reduced glutathione [periplasm]
   Genes: YP_003028036.1

51. Reduced glutathione via ABC system (periplasm)
   ATP [cytosol] + H2O [cytosol] + Reduced glutathione [periplasm] -> ADP [cytosol] + Reduced glutathione [cytosol] + H+ [cytosol] + Phosphate [cytosol]

52. Melibiose transport in via symport (periplasm)
   H+ [periplasm] + Melibiose [periplasm] -> H+ [cytosol] + Melibiose [cytosol]
   Genes: YP_003028532.1

53. Melibiose transport in via antiport (periplasm)
   Melibiose [cytosol] + H+ [periplasm] -> H+ [cytosol] + Melibiose [periplasm]
   Genes: YP_003028329.1

Genes: YP_003028155.1, YP_003029352.1, YP_003028329.1, YP_003027970.1, YP_003028502.1, YP_003028503.1, YP_003029616.1, YP_003029617.1, YP_003028048.1, YP_003029020.1, YP_003029610.1, YP_003029389.1, YP_003028036.1, YP_003028532.1, YP_003029573.1, YP_003028318.1, YP_003028825.1, YP_003029584.1, YP_003028599.1, YP_003028899.1, YP_003029614.1, YP_003029066.1, YP_003029387.1